Na+-translocating Fd:NADH oxidoreductase in Trabulsiella odontotermitis TBY01

Genome GCF_030053895.1 (Gammaproteobacteria); 6 of 6 orthologous groups present.

- RnfA, Na+-translocating ferredoxin:NAD+ oxidoreductase RNF, RnfA subunit (COG4657; EC 7.2.1.2): QMG90_RS11730 (WP_054180759.1, 193 aa)
  2 reduced [2Fe-2S]-[ferredoxin] + Na(+)(in) + NAD(+) + H(+) = 2 oxidized [2Fe-2S]-[ferredoxin] + Na(+)(out) + NADH
- RnfB, Na+-translocating ferredoxin:NAD+ oxidoreductase RNF, RnfB subunit (COG2878; EC 7.2.1.2): QMG90_RS11735 (WP_283279795.1, 192 aa)
  2 reduced [2Fe-2S]-[ferredoxin] + Na(+)(in) + NAD(+) + H(+) = 2 oxidized [2Fe-2S]-[ferredoxin] + Na(+)(out) + NADH
- RnfC, Na+-translocating ferredoxin:NAD+ oxidoreductase  RNF, RnfC subunit (COG4656; EC 7.2.1.2): QMG90_RS11740 (WP_283279797.1, 613 aa)
  2 reduced [2Fe-2S]-[ferredoxin] + Na(+)(in) + NAD(+) + H(+) = 2 oxidized [2Fe-2S]-[ferredoxin] + Na(+)(out) + NADH
- RnfD, Na+-translocating ferredoxin:NAD+ oxidoreductase  RNF, RnfD subunit (COG4658; EC 7.2.1.2): QMG90_RS11745 (WP_283279798.1, 350 aa)
  2 reduced [2Fe-2S]-[ferredoxin] + Na(+)(in) + NAD(+) + H(+) = 2 oxidized [2Fe-2S]-[ferredoxin] + Na(+)(out) + NADH
- RnfE, Na+-translocating ferredoxin:NAD+ oxidoreductase  RNF, RnfE subunit (COG4660; EC 7.2.1.2): QMG90_RS11755 (WP_283279800.1, 233 aa)
  2 reduced [2Fe-2S]-[ferredoxin] + Na(+)(in) + NAD(+) + H(+) = 2 oxidized [2Fe-2S]-[ferredoxin] + Na(+)(out) + NADH
- RnfG, Na+-translocating ferredoxin:NAD+ oxidoreductase RNF, RnfG subunit (COG4659; EC 7.2.1.2): QMG90_RS11750 (WP_283279799.1, 206 aa)
  2 reduced [2Fe-2S]-[ferredoxin] + Na(+)(in) + NAD(+) + H(+) = 2 oxidized [2Fe-2S]-[ferredoxin] + Na(+)(out) + NADH
